Glycine biosynthesis in Qipengyuania atrilutea

Class: Amino-acid biosynthesis. Proteins placed by automatic annotation (unreviewed entries).

Sub-pathway: glycine from L-serine
Step 1 of 1: glycine hydroxymethyltransferase (EC 2.1.2.1). Genes: glyA (HUV48_01715, A0A850H1B1)
  (6R)-5,10-methylene-5,6,7,8-tetrahydrofolate + glycine + H2O = (6S)-5,6,7,8-tetrahydrofolate + L-serine [RHEA:15481]
